Biotin biosynthesis in Halomicrobium mukohataei DSM 12286

Class: Cofactor biosynthesis. Proteins placed by automatic annotation (unreviewed entries).

Sub-pathway: biotin from 7,8-diaminononanoate
Step 1 of 2: dethiobiotin synthase (EC 6.3.3.3). Genes: bioD (Hmuk_2293, C7NXH1)
  (7R,8S)-7,8-diammoniononanoate + CO2 + ATP = (4R,5S)-dethiobiotin + ADP + phosphate + 3 H(+) [RHEA:15805]
Step 2 of 2: biotin synthase (EC 2.8.1.6). Genes: bioB (Hmuk_2296, C7NXH4)
  (4R,5S)-dethiobiotin + (sulfur carrier)-SH + 2 reduced [2Fe-2S]-[ferredoxin] + 2 S-adenosyl-L-methionine = (sulfur carrier)-H + biotin + 2 5'-deoxyadenosine + 2 L-methionine + 2 oxidized [2Fe-2S]-[ferredoxin] [RHEA:22060]

Not placed at a step:
Member: 8-amino-7-oxononanoate carboxylating dehydrogenase (EC 2.6.1.121). Genes: bioU (Hmuk_2295, C7NXH3)
  N(6)-[(2S,3R)-2-amino-8-carboxyoctan-3-yl]-L-lysyl-[protein] + CO2 + NADP(+) + H2O = (7R,8S)-8-amino-7-(carboxyamino)nonanoate + (S)-2-amino-6-oxohexanoyl-[protein] + NADPH + 3 H(+) [RHEA:63668]
  (8S)-8-amino-7-oxononanoate + L-lysyl-[protein] + NADH + H(+) = N(6)-[(2S,3R)-2-amino-8-carboxyoctan-3-yl]-L-lysyl-[protein] + NAD(+) + H2O [RHEA:63672]
  N(6)-[(2S,3R)-2-amino-8-carboxyoctan-3-yl]-L-lysyl-[protein] + CO2 + NAD(+) + H2O = (7R,8S)-8-amino-7-(carboxyamino)nonanoate + (S)-2-amino-6-oxohexanoyl-[protein] + NADH + 3 H(+) [RHEA:63676]
  (8S)-8-amino-7-oxononanoate + L-lysyl-[protein] + CO2 = (7R,8S)-8-amino-7-(carboxyamino)nonanoate + (S)-2-amino-6-oxohexanoyl-[protein] + 2 H(+) [RHEA:63660]
  (8S)-8-amino-7-oxononanoate + L-lysyl-[protein] + NADPH + H(+) = N(6)-[(2S,3R)-2-amino-8-carboxyoctan-3-yl]-L-lysyl-[protein] + NADP(+) + H2O [RHEA:63664]
